Organism: Triticum aestivum
Source: MapMan bin assignment (PLAZA 5.0)

Genes assigned to this bin (9):
LOC100682445, LOC123043089, LOC123086545, LOC123091382, LOC123096354, LOC123102750, LOC123110932, LOC123119970, LOC123186949

MapMan bin: Vesicle trafficking > ER export trafficking > Coat protein II (COPII) coatomer machinery > coat protein complex > Sec23/24 cargo adaptor subcomplex > component Sec24
Identifier: 22.1.1.1.3.2
Parent bin: Vesicle trafficking > ER export trafficking > Coat protein II (COPII) coatomer machinery > coat protein complex > Sec23/24 cargo adaptor subcomplex
